Anthocyanin biosynthesis (pelargonidin 3-O-glucoside, cyanidin 3-O-glucoside)

Organism: Humulus lupulus
Source: Plant Reactome R-HLH-1119440; GO: anthocyanin-containing compound biosynthetic process (GO:0009718)

Inferred computationally, by protein orthology, from the curated rice pathway; names of forms and residue numbers follow that pathway's proteins.

Parent pathway: Secondary metabolism

Steps (the source gives no order):

1. leucopelargonidin+alpha-ketoglutarate+O2->pelargonidin+succinate+CO2+H2O
Inputs: leucopelargonidin + 2OG + O2
Outputs: pelargonidin + SUCCA + CO2 + H2O
Compartment: cytosol
Where:
  leucopelargonidin = cis-3,4-leucopelargonidin
  2OG = 2-oxoglutarate(2-)
  pelargonidin = pelargonidin chloride
  SUCCA = succinate(2-)

2. Leucocyanidin oxygenase
Inputs: leucocyanidin + 2OG + O2
Outputs: cyanidin + SUCCA + CO2 + H2O
Compartment: cytosol
Catalysed by: Homologues of leucoanthocyanidin dioxygenase (LOC_OS01G27490.1), 2-oxoglutarate-dependent dioxygenase activity (EC 1.14.11)
Where:
  cyanidin = cyanidin cation
  Homologues of leucoanthocyanidin dioxygenase (LOC_OS01G27490.1) = any of HUMLU_hap_004050F_001.g2.t1, HUMLU_hap_004050F_001.g1.t1, HUMLU_hap_006536F.g2.t1

Participating genes (3): HUMLU_hap_004050F_001.g1.t1, HUMLU_hap_004050F_001.g2.t1, HUMLU_hap_006536F.g2.t1